L-tryptophan degradation via kynurenine pathway in Streptomyces bauhiniae

Class: Amino-acid degradation. Proteins placed by automatic annotation (unreviewed entries).

Sub-pathway: L-kynurenine from L-tryptophan
Step 1 of 2: tryptophan 2,3-dioxygenase (EC 1.13.11.11). Genes: kynA (E5083_21600, A0A4Z1CZN7)
  L-tryptophan + O2 = N-formyl-L-kynurenine [RHEA:24536]
